Organism: Cyanidioschyzon merolae
Source: MapMan bin assignment (Mercator4 X4, Ensembl Plants 39)

Genes assigned to this bin (1):
- CYME_CMT434C (mitochondrial F-type ATPase F1 subunit alpha, precursor)

MapMan bin: Cellular respiration > oxidative phosphorylation > ATP synthase complex > peripheral MF1 subcomplex > subunit alpha
Identifier: 2.4.6.2.1
Parent bin: Cellular respiration > oxidative phosphorylation > ATP synthase complex > peripheral MF1 subcomplex
